LPS core biosynthesis in Blastococcus saxobsidens

Class: Bacterial outer membrane biogenesis. Proteins placed by automatic annotation (unreviewed entries).

Member: D-glycero-beta-D-manno-heptose 1-phosphate adenylyltransferase (EC 2.7.7.70). Genes: BKA19_3936 (A0A4Q7YBC7)
  D-glycero-beta-D-manno-heptose 1-phosphate + ATP + H(+) = ADP-D-glycero-beta-D-manno-heptose + diphosphate [RHEA:27465]
